Organism: Rhodocyclus tenuis. Proteins placed by automatic annotation (unreviewed entries).

Sub-pathway: 1,4-dihydroxy-2-naphthoate from chorismate
Step 2 of 7: 2-succinyl-5-enolpyruvyl-6-hydroxy-3-cyclohexene-1-carboxylic-acid synthase (EC 2.2.1.9). Genes: menD (GGD90_003398, A0A840GAW8)
  isochorismate + 2-oxoglutarate + H(+) = 5-enolpyruvoyl-6-hydroxy-2-succinyl-cyclohex-3-ene-1-carboxylate + CO2 [RHEA:25593]
Step 4 of 7: o-succinylbenzoate synthase (EC 4.2.1.113). Genes: menC (GGD90_003401, A0A840GLG4)
  (1R,6R)-6-hydroxy-2-succinyl-cyclohexa-2,4-diene-1-carboxylate = 2-succinylbenzoate + H2O [RHEA:10196]
Step 6 of 7: 1,4-dihydroxy-2-naphthoyl-CoA synthase (EC 4.1.3.36). Genes: menB (GGD90_003402, A0A840GDS3)
  2-succinylbenzoyl-CoA + H(+) = 1,4-dihydroxy-2-naphthoyl-CoA + H2O [RHEA:26562]

Pathway: 1,4-dihydroxy-2-naphthoate biosynthesis (quinol/quinone metabolism) in Rhodocyclus tenuis.
